Organism: Botrytis paeoniae. Proteins placed by automatic annotation (unreviewed entries).

Sub-pathway: phosphatidylglycerol from CDP-diacylglycerol
Step 1 of 2: CDP-diacylglycerol--glycerol-3-phosphate 1-phosphatidyltransferase (EC 2.7.8.5). Genes: BPAE_0052g00090 (A0A4Z1FYL8)
  a CDP-1,2-diacyl-sn-glycerol + sn-glycerol 3-phosphate = a 1,2-diacyl-sn-glycero-3-phospho-(1'-sn-glycero-3'-phosphate) + CMP + H(+) [RHEA:12593]

Pathway: phosphatidylglycerol biosynthesis (phospholipid metabolism) in Botrytis paeoniae.
